One subsystem of sjapgem S.japonica carotenoid curated, a genome-scale metabolic model of Saccharina japonica: 4 reactions and 17 genes.

1. 5'-nucleotidase
   GMP + H2O → guanosine + phosphate  (cytosol)
   Genes: (SJ15366) or (SJ18402) or (SJ16098) or (SJ09030) or (SJ18895) or (SJ04587)

2. guanosine hydrolase
   H2O + guanosine → D-ribofuranose + guanine  (cytosol)
   Genes: (SJ14933) or (SJ02916)

3. guanine deaminase
   H+ + H2O + guanine → ammonium + xanthine  (cytosol)
   Genes: SJ08613

4. xanthine:NAD+ oxidoreductase
   H2O + xanthine + NAD+ ⇌ urate + NADH + H+  (cytosol)
   Genes: (SJ05660) or (SJ05674) or (SJ05668) or (SJ13098) or (SJ13100) or (SJ05673) or (SJ13095) or (SJ13101)

Genes: SJ08613, SJ15366, SJ18402, SJ16098, SJ09030, SJ18895, SJ04587, SJ14933, SJ02916, SJ05660, SJ05674, SJ05668, SJ13098, SJ13100, SJ05673, SJ13095, SJ13101

Subsystem: guanosine nucleotides degradation II